Protein modification > phosphorylation > TKL protein kinase superfamily > protein kinase (LRR-XIV)
Amborella trichopoda, MapMan bin assignment (PLAZA 5.0)

Identifier: 18.4.1.14
Parent bin: Protein modification > phosphorylation > TKL protein kinase superfamily

Genes assigned to this bin (1):
- ATR0733G157
